A KEGG organism pathway
Organism: Lentzea sp. JNUCC 0626 (Prokaryotes > Bacteria > Actinomycetota > Lentzea)
Derived from the reference map by orthology, which does not show that the pathway is active here.
Only part of this genome's gene assignments is listed here.

Reactions
* Pyruvate + Thiamin diphosphate => 2-(alpha-Hydroxyethyl)thiamine diphosphate. Pyruvate + Thiamin diphosphate <=> 2-(alpha-Hydroxyethyl)thiamine diphosphate + CO2 (R00014, EC 1.2.4.1). Catalysed by pyruvate dehydrogenase E1 component: aceE (JNUCC0626_23375).
* 2-(alpha-Hydroxyethyl)thiamine diphosphate + Enzyme N6-(lipoyl)lysine <=> [Dihydrolipoyllysine-residue acetyltransferase] S-acetyldihydrolipoyllysine + Thiamin diphosphate (R03270, EC 1.2.4.1). Catalysed by pyruvate dehydrogenase E1 component: aceE.
* Enzyme N6-(dihydrolipoyl)lysine <=> Enzyme N6-(lipoyl)lysine. Enzyme N6-(dihydrolipoyl)lysine + NAD+ <=> Enzyme N6-(lipoyl)lysine + NADH + H+ (R07618, EC 1.8.1.4). Catalysed by dihydrolipoyl dehydrogenase: lpdA (JNUCC0626_22990), lpdA (JNUCC0626_40435).
* Phosphoenolpyruvate => Pyruvate. ATP + Pyruvate <=> ADP + Phosphoenolpyruvate (R00200, EC 2.7.1.40). Catalysed by pyruvate kinase: pyk (JNUCC0626_43635).
* Phosphoenolpyruvate => Pyruvate. Nucleoside triphosphate + Pyruvate <=> NDP + Phosphoenolpyruvate (R02320, EC 2.7.1.40). Catalysed by pyruvate kinase: pyk.
* Acetaldehyde <=> Acetate. Acetaldehyde + NADP+ + H2O <=> Acetate + NADPH + H+ (R00711, EC 1.2.1.-). Catalysed by aldehyde dehydrogenase: adh (JNUCC0626_15885).

Name of this pathway: Pyruvate metabolism - Lentzea sp. JNUCC 0626
KEGG pathway lent00620
Class: Metabolism > Carbohydrate metabolism
